External stimuli response > light > red/far red light > transcriptional regulator (PIF)
Cucumis sativus L., MapMan bin assignment (PLAZA 5.0)

Identifier: 26.1.1.7
Parent bin: External stimuli response > light > red/far red light

Genes assigned to this bin (4):
- CsaV3_4G032110
- CsaV3_7G025510
- CsaV3_2G007370
- CsaV3_3G028610
